Fatty acid beta-oxidation in Streptomyces griseoluteus

Class: Lipid metabolism. Proteins placed by automatic annotation (unreviewed entries).

Member: 3-hydroxyacyl-CoA dehydrogenase (EC 1.1.1.35). Genes: E5082_27040 (A0A4Z1D4P7), E5082_18455 (A0A4Z1DJB3)
  a (3S)-3-hydroxyacyl-CoA + NAD(+) = a 3-oxoacyl-CoA + NADH + H(+) [RHEA:22432]
